Organism: Lacimicrobium alkaliphilum YelD216, genome GCF_001466725.1 (Gammaproteobacteria); 2 of 3 orthologous groups of one pathway present.

- LipA, Lipoate synthase (COG0320; EC 2.8.1.8): AT746_RS12100 (WP_062480658.1, 320 aa)
  [[Fe-S] cluster scaffold protein carrying a second [4Fe-4S](2+) cluster] + N(6)-octanoyl-L-lysyl-[protein] + 2 oxidized [2Fe-2S]-[ferredoxin] + 2 S-adenosyl-L-methionine + 4 H(+) = [[Fe-S] cluster scaffold protein] + N(6)-[(R)-dihydrolipoyl]-L-lysyl-[protein] + 4 Fe(3+) + 2 hydrogen sulfide + 2 5'-deoxyadenosine + 2 L-methionine + 2 reduced [2Fe-2S]-[ferredoxin]
- LipB, Lipoate-protein ligase B (COG0321; EC 2.3.1.181): AT746_RS12095 (WP_062480656.1, 215 aa)
  octanoyl-[ACP] + L-lysyl-[protein] = N(6)-octanoyl-L-lysyl-[protein] + holo-[ACP] + H(+)
Not found in this genome: LplA (COG0095)

Pathway or system: Lipoate biosynthesis.
